LPS lipid A biosynthesis in Janibacter hoylei PVAS-1

Class: Bacterial outer membrane biogenesis. Proteins placed by automatic annotation (unreviewed entries).

Member: UDP-N-acetylglucosamine diphosphorylase (EC 2.7.7.23); glucosamine-1-phosphate N-acetyltransferase (EC 2.3.1.157). Genes: glmU (CWN80_04205, A0A444B8Q2)
  N-acetyl-alpha-D-glucosamine 1-phosphate + UTP + H(+) = UDP-N-acetyl-alpha-D-glucosamine + diphosphate [RHEA:13509]
  alpha-D-glucosamine 1-phosphate + acetyl-CoA = N-acetyl-alpha-D-glucosamine 1-phosphate + CoA + H(+) [RHEA:13725]
